EMBL GEMs Thaumasiovibrio subtropicus C4V358: Exchange and demand reactions
Organism: Thaumasiovibrio subtropicus C4V358
244 reactions.

Boundary reactions, extracellular space, both ways: (S)-Propane-1,2-diol; D-Glucose; H2O; 2',3'-Cyclic AMP; 2',3'-Cyclic CMP; 2',3'-Cyclic GMP; 2',3'-Cyclic UMP; H+; Bicarbonate; 2 Hydroxymethyl phenol; 2-Phosphoglycolate; L-Leucine; 3'-AMP; 3'-cmp; 3'-GMP; 3 Hydroxyphenylacetic acid; 3-Methylbutanoic acid; L-alanine-D-glutamate-meso-2,6-diaminoheptanedioate; 3'-UMP; 4-Hydroxyphenylacetaldehyde; L-Alanine; Chloride; L-alanine-D-glutamate-meso-2,6-diaminoheptanedioate-D-alanine; L-Arabinose; 4-Aminobutanoate; Acetoacetate; Acetaldehyde; N-Acetyl-D-galactosamine 1-phosphate; N-Acetyl-D-glucosamine 1-phosphate; N-Acetyl-D-glucosamine; Acetate; Choline; Phosphate; O-Acetyl-L-serine; R Acetoin; Adenosine; Inosine; Ammonium; Adenine; Agmatine; 2-Oxoglutarate; L-Malate; D-Alanyl-D-alanine; L-Asparagine; L-Cysteine; D-Alanine; L-Glutamine; Glycine; L-Serine; L-Threonine; L-Arginine; Allantoin; AMP; Cys-Gly; N-Acetyl-D-glucosamine(anhydrous)N-Acetylmuramic acid; D Arabinose; Fe3+; Arbutin; L-Lysine; Ornithine; L-Ascorbate; L-Aspartate; Arsenite; Arsenate; Potassium; L-Proline; Cellobiose; Methanol; Butyrate (n-C4:0); Calcium; Choline sulfate; N,N'-diacetylchitobiose; Citrate; Magnesium; Mn2+; Co2+; Zinc; Succinate; Formate; Cold adapted KDO(2)-lipid (A); Oxalate; CMP; CO2; L-Carnitine; Cu2+; O2; L-Glutamate; Cytidine; Diacetyl; Deoxyadenosine; Deoxyinosine; DAMP; Decanoate (n-C10:0); DCMP; Deoxycytidine; Dodecanoate (n-C12:0); DGMP; Deoxyguanosine; Dihydroxyacetone; DIMP; D-Lactate; Dimethyl sulfide; Dimethyl sulfoxide; DTMP; DUMP; Deoxyuridine; Hexadecanoate (n-C16:0); Hexadecenoate (n-C16:1); Octadecanoate (n-C18:0); Octadecenoate (n-C18:1); Tetradecanoate (n-C14:0); Ethanolamine; Ethanol; H2; Formaldehyde; Fe2+; Enterochelin; Fe-enterobactin; Formamide; D-Fructose; D-Fructuronate; Fumarate; D-Glucose 1-phosphate; Sn-Glycero-3-phosphocholine; Sn-Glycero-3-phosphoethanolamine; Glycerophosphoglycerol; Sn-Glycero-3-phospho-1-inositol; Glycerophosphoserine; Alpha-D-Galactose 1-phosphate; D-Galactose; Galactitol; Reduced glutathione; D-Gluconate; D-Glucuronate 1-phosphate; D-Glucuronate; Glycerol 3-phosphate; Glycine betaine; Glycerol 2-phosphate; Glycolate; Glycerol; 4-Amino-4-deoxy-L-arabinose modified core oligosaccharide lipid A (G. metallireducens, variant 1); GMP; Guanosine; Hydrogen peroxide; Guanine; Hydrogen sulfide; L-Histidine; L-Homoserine; 4-Hydroxyphenylacetate; 3-(3-hydroxy-phenyl)propionate.
Boundary reactions, extracellular space, both ways: Hydroquinone; Hypoxanthine; Hexanoate (n-C6:0); Taurine; L-Isoleucine; IMP; Indole; Myo-Inositol; KDO(2)-lipid IV(A); Lactose; L-alanine-D-glutamate; L-alanine-L-glutamate; KDO(2)-lipid (A); L-Lactate; D-Malate; Maltohexaose; D-Mannose; Mannotetraose; Two linked disacharide pentapeptide murein units (uncrosslinked, middle of chain); Two disacharide linked murein units, pentapeptide crosslinked tetrapeptide (A2pm->D-ala) (middle of chain); Two disacharide linked murein units, pentapeptide corsslinked tripeptide (A2pm->A2pm) (middle of chain); Three linked disacharide pentapeptide murein units (uncrosslinked, middle of chain); Three disacharide linked murein units (pentapeptide crosslinked tetrapeptide (A2pm->D-ala) tetrapeptide corsslinked tetrapeptide (A2pm->D-ala)) (middle of chain); Melibiose; L-Methionine; Molybdate; Undecaprenyl-diphospho-N-acetylmuramoyl-(N-acetylglucosamine)-L-ala-D-glu-meso-2,6-diaminopimeloyl-D-ala-D-ala; Undecaprenyl diphosphate; Methanesulfonate; Nitrous oxide; Nitrogen; Nicotinate; NMN; Nitrite; UMP; N Ribosylnicotinamide C11H15N2O5; Nitrate; Nitric oxide; Uridine; Octanoate (n-C8:0); Orotate; Phenylacetaldehyde; Phenylacetic acid; (R)-Pantothenate; Propionate (n-C3:0); Phenylpropanoate; L-Prolinylglycine; Putrescine; Pyruvate; Quinate; UDPglucose; Sulfate; L-Tyrosine; L-Valine; Raffinose; Spermidine; UDPgalactose; Urea; D-Ribose; Salmochelin-S4-Fe-III; Salmochelin-S4; Salicin; Sulfite; Sulfur; Sucrose; D-tartrate; Tetrathionate; Thiamin; Thymidine; Trimethylamine; Trimethylamine N-oxide; Toluene; Trehalose; Thiosulfate; Tetradecenoate (n-C14:1); Tyramine; UDP-N-acetyl-D-glucosamine; UDP-N-acetyl-D-galactosamine; UDP-D-glucuronate; Uracil; Xanthine; Xanthosine 5'-phosphate; Xanthosine; Xylan (4 backbone units, 1 glcur side chain); D-Xylose.
Boundary reactions, cytosol, leaves the system: 2-Octaprenyl-6-hydroxyphenol; P-Cresol; 4-Hydroxy-benzyl alcohol; 5'-deoxyribose; Bis-molybdopterin guanine dinucleotide; Heme O; Lipoate (protein bound); (2R,4S)-2-methyl-2,3,3,4-tetrahydroxytetrahydrofuran; Siroheme.